Organism: Oryza sativa Japonica Group
Source: PlantRegMap
Method: promoter motif matches that lie in conserved elements or pass the FunTFBS conservation filter

Targets with a functional binding site (FunTFBS) (11):
LOC_Os01g08610, LOC_Os01g31930, LOC_Os04g24720, LOC_Os04g37490, LOC_Os04g51260, LOC_Os04g55100, LOC_Os07g23270, LOC_Os09g17370, LOC_Os10g21402, LOC_Os12g38230, LOC_Os12g43750

Targets with a motif in a conserved element (28):
LOC_Os11g10260, LOC_Os10g03430, LOC_Os05g01530, LOC_Os12g18510, LOC_Os02g02390, LOC_Os01g72690, LOC_Os10g11500, LOC_Os10g16960, LOC_Os07g01940, LOC_Os03g59100, LOC_Os02g18840, LOC_Os02g50240, LOC_Os02g53120, LOC_Os08g39250, LOC_Os08g33479, LOC_Os05g25690, LOC_Os03g27820, LOC_Os11g27740, LOC_Os11g06180, LOC_Os02g07830, LOC_Os07g26530, LOC_Os05g20530, LOC_Os04g20630, LOC_Os02g24570, LOC_Os02g24574,
LOC_Os09g36160, LOC_Os09g22120, LOC_Os03g06930

Regulon: LOC_Os01g59660 targets
Family: MYB
